Glycine biosynthesis in Mediterraneibacter faecis

Class: Amino-acid biosynthesis. Proteins placed by automatic annotation (unreviewed entries).

Sub-pathway: glycine from L-serine
Step 1 of 1: glycine hydroxymethyltransferase (EC 2.1.2.1). Genes: glyA (GMD21_05095, A0A844KD60)
  (6R)-5,10-methylene-5,6,7,8-tetrahydrofolate + glycine + H2O = (6S)-5,6,7,8-tetrahydrofolate + L-serine [RHEA:15481]
